Tricarboxylic acid cycle in Enterococcus phoeniculicola ATCC BAA-412

Class: Carbohydrate metabolism. Proteins placed by automatic annotation (unreviewed entries).

Sub-pathway: (S)-malate from fumarate
Step 1 of 1: fumarate hydratase (EC 4.2.1.2). Genes: fumC (UC3_01665, R3WQE0)
  (S)-malate = fumarate + H2O [RHEA:12460]

Sub-pathway: isocitrate from oxaloacetate
Step 1 of 2: citrate synthase (unknown stereospecificity) (EC 2.3.3.16); citrate (Si)-synthase (EC 2.3.3.1). Genes: UC3_01256 (R3WBS1)
  oxaloacetate + acetyl-CoA + H2O = citrate + CoA + H(+) [RHEA:16845]
Step 2 of 2: aconitate hydratase (EC 4.2.1.3). Genes: UC3_00248 (R3U6T4)
  citrate = D-threo-isocitrate [RHEA:10336]
